Heme O biosynthesis in Olivibacter domesticus

Class: Porphyrin-containing compound metabolism. Proteins placed by automatic annotation (unreviewed entries).

Sub-pathway: heme O from protoheme
Step 1 of 1: heme o synthase (EC 2.5.1.141). Genes: ctaB (SAMN05661044_04259, A0A1H7VME3)
  heme b + (2E,6E)-farnesyl diphosphate + H2O = Fe(II)-heme o + diphosphate [RHEA:28070]
